Type IV secretion system in Curtobacterium flaccumfaciens pv. flaccumfaciens BRIP 70614

Genome GCF_017909455.1 (Actinomycetota); 2 of 18 orthologous groups present.

- VirB4, Type IV secretion system ATPase VirB4 (COG3451): JG550_RS18790 (WP_232536691.1, 852 aa)
- VirB11, Type IV secretion system ATPase VirB11/Archaellum biosynthesis ATPase ArlI/FlaI (COG0630): JG550_RS18440 (WP_128781728.1, 538 aa)
Not found in this genome: VirB1 (COG6031), VirB2 (COG3838), VirB3 (COG3702), VirB5 (COG6032), VirB6 (COG3704), VirB7 (COG6033), VirB8 (COG3736), VirB9 (COG3504), VirB10 (COG2948), VirD2 (COG3843), VirD4 (COG3505), VirJ (COG3946), TraF (COG4959), TrbD (COG5268), TrbF (COG3701), TrbL (COG3846)
